Target: Shld2
Organism: Rattus norvegicus (translated from human by orthology)
Evidence: text mining, prediction, high-throughput screens or automatic expansion of pathway diagrams; not curated as such by hand
Identifier: D3ZH67

Text-mined or predicted regulation:
1. Transcription factors without a cited paper, each regulates transcription of Shld2: A0A8I5ZMQ8, E2f4, Esr1, Gata3, Prdm14, Spi1 [PAZAR, DoRothEA confidence D]; Hbp1, Zfx [ReMap, DoRothEA confidence D]